D-alanine biosynthesis in Aquitalea palustris

Class: Amino-acid biosynthesis. Proteins placed by automatic annotation (unreviewed entries).

Sub-pathway: D-alanine from L-alanine
Step 1 of 1: alanine racemase (EC 5.1.1.1). Genes: alr (EAY64_11320, A0A454JHU5), alr (EAY64_08670, A0A454JJB2)
  L-alanine = D-alanine [RHEA:20249]
